Organism: Helicobacter cetorum MIT 99-5656. Proteins placed by automatic annotation (unreviewed entries).

Sub-pathway: 7,8-dihydroneopterin triphosphate from GTP
Step 1 of 1: GTP cyclohydrolase I (EC 3.5.4.16). Genes: folE (HCD_05910, I0ETB5)
  GTP + H2O = 7,8-dihydroneopterin 3'-triphosphate + formate + H(+) [RHEA:17473]

Pathway: 7,8-dihydroneopterin triphosphate biosynthesis (cofactor biosynthesis) in Helicobacter cetorum MIT 99-5656.
